FAD biosynthesis in Halobacteroides halobius DSM 5150

Class: Cofactor biosynthesis. Proteins placed by automatic annotation (unreviewed entries).

Sub-pathway: FAD from FMN
Step 1 of 1: FAD synthase (EC 2.7.7.2); riboflavin kinase (EC 2.7.1.26). Genes: Halha_0706 (L0K8I3)
  FMN + ATP + H(+) = FAD + diphosphate [RHEA:17237]
  riboflavin + ATP = FMN + ADP + H(+) [RHEA:14357]
